GMP biosynthesis in Zooshikella ganghwensis

Class: Purine metabolism. Proteins placed by automatic annotation (unreviewed entries).

Sub-pathway: GMP from XMP (L-Gln route)
Step 1 of 1: GMP synthase (glutamine-hydrolyzing) (EC 6.3.5.2). Genes: guaA (B9G39_05815, A0A4P9VIF5)
  XMP + L-glutamine + ATP + H2O = GMP + L-glutamate + AMP + diphosphate + 2 H(+) [RHEA:11680]
